Complex: Predicted complex ACLY-GPX7-GSR-THYN1
Organism: Homo sapiens
Complex Portal accession: CPX-11106

Components:
GSR (Glutathione reductase, mitochondrial, UniProt P00390)
ACLY (ATP-citrate synthase, UniProt P53396)
GPX7 (Protein peroxidase GPX7, UniProt Q96SL4)
THYN1 (Thymocyte nuclear protein 1, UniProt Q9P016)

hu.MAP: huMAP3_04290.1
Evidence: machine learning method evidence used in automatic assertion (ECO:0008004)